A KEGG organism pathway
Organism: Picrophilus oshimae (Prokaryotes > Archaea > Thermoplasmatota > Picrophilus)
Genes are placed on KEGG's reference pathway by orthology. The organism may not use every step.

Reactions
* D-Mannonate <=> 2-Dehydro-3-deoxy-D-gluconate. D-Mannonate <=> 2-Dehydro-3-deoxy-D-gluconate + H2O (R05606, EC 4.2.1.8). Catalysed by mannonate dehydratase: PTO0148.
* D-Altronate => 2-Dehydro-3-deoxy-D-gluconate. D-Altronate <=> 2-Dehydro-3-deoxy-D-gluconate + H2O (R01540, EC 4.2.1.7). Catalysed by altronate dehydratase small subunit: PTO0044; altronate dehydratase large subunit: PTO0043.
* D-Ribulose 5-phosphate <=> D-Xylulose 5-phosphate (R01529, EC 5.1.3.1). Catalysed by ribulose-phosphate 3-epimerase: PTO0845.
* D-Ribulose 1-phosphate <=> Glycerone phosphate + Glycolaldehyde (R12696, EC 4.1.2.17). Catalysed by L-fuculose-phosphate aldolase: PTO1347.

This pathway is Pentose and glucuronate interconversions - Picrophilus oshimae.
KEGG pathway pto00040
Class: Metabolism > Carbohydrate metabolism
